Fatty acid beta-oxidation in Falsihalocynthiibacter arcticus

Class: Lipid metabolism. Proteins placed by automatic annotation (unreviewed entries).

Member: 3-hydroxyacyl-CoA dehydrogenase (EC 1.1.1.35). Genes: RC74_02125 (A0A126UVX0)
  a (3S)-3-hydroxyacyl-CoA + NAD(+) = a 3-oxoacyl-CoA + NADH + H(+) [RHEA:22432]
Other members. Genes: RC74_02595 (A0A126UW77)
